Glycerophospholipid metabolism in Candidatus Endolissoclinum faulkneri L2
Subsystem of KBase model GCF_000319385.1, a genome-scale metabolic model of Candidatus Endolissoclinum faulkneri L2. It holds 51 reactions and 10 genes.
The model file names no subsystems; reactions are grouped by the subsystem or pathway that their identifiers have in BiGG, VMH, KEGG or MetaCyc, so a group may be only a fragment of its pathway.

- NADP + Glycerol-3-phosphate <-> NADPH + H+ + Glycerone-phosphate in the cytosol. sn-Glycerol-3-phosphate:NADP+ 2-oxidoreductase (EC 1.1.1.94), encoded by A1OE_RS01455.
- NAD + Glycerol-3-phosphate <-> NADH + H+ + Glycerone-phosphate in the cytosol. sn-Glycerol-3-phosphate:NAD+ 2-oxidoreductase (EC 1.1.1.8, 1.1.1.94), encoded by A1OE_RS01455.
- H+ + Glycerol-3-phosphate + Octadecanoyl-ACP -> ACP + 1-octadecanoyl-sn-glycerol 3-phosphate in the cytosol. glycerol-3-phosphate acyltransferase (C18:0) (EC 2.3.1.15), encoded by A1OE_RS03850 and A1OE_RS02425.
- 2 H+ + Octadecanoyl-ACP + 1-octadecanoyl-sn-glycerol 3-phosphate -> ACP + 1,2-dioctadecanoyl-sn-glycerol 3-phosphate in the cytosol. 1-octadecanoyl-sn-glycerol 3-phosphate O-acyltransferase (n-C18:0) (EC 2.3.1.51), encoded by A1OE_RS00835 and A1OE_RS02220.
- CTP + 1,2-dioctadecanoyl-sn-glycerol 3-phosphate <-> PPi + H+ + CDP-1,2-dioctadecanoylglycerol in the cytosol. CDP-diacylglycerol synthetase (n-C18:0) (EC 2.7.7.41), encoded by A1OE_RS02300.
- L-Serine + CDP-1,2-dioctadecanoylglycerol -> CMP + 2 H+ + phosphatidylserine dioctadecanoyl in the cytosol. Phosphatidylserine syntase (n-C18:0) (EC 2.7.8.8), encoded by A1OE_RS02500.
- 2 H+ + phosphatidylserine dioctadecanoyl <-> CO2 + phosphatidylethanolamine dioctadecanoyl in the cytosol. Phosphatidylserine decarboxylase (n-C18:0) (EC 4.1.1.65), encoded by A1OE_RS02495.
- Glycerol-3-phosphate + CDP-1,2-dioctadecanoylglycerol <-> CMP + Phosphatidylglycerophosphate dioctadecanoyl in the cytosol. Phosphatidylglycerol synthase (n-C18:0) (EC 2.7.8.5), encoded by A1OE_RS02680.
- H2O + Phosphatidylglycerophosphate dioctadecanoyl -> Phosphate + H+ + Phosphatidylglycerol dioctadecanoyl in the cytosol. phosphatidylglycerol phosphate phosphatase (n-C18:0) (EC 3.1.3.27), encoded by A1OE_RS03720.
- Glycerol-3-phosphate + Dodecanoyl-ACP -> ACP + 1-dodecanoyl-sn-glycerol 3-phosphate in the cytosol. glycerol-3-phosphate acyltransferase (C12:0) (EC 2.3.1.15), encoded by A1OE_RS03850 and A1OE_RS02425.
- H+ + Dodecanoyl-ACP + 1-dodecanoyl-sn-glycerol 3-phosphate -> ACP + 1,2-didodecanoyl-sn-glycerol 3-phosphate in the cytosol. 1-tetradecanoyl-sn-glycerol 3-phosphate O-acyltransferase (n-C12:0) (EC 2.3.1.51), encoded by A1OE_RS00835 and A1OE_RS02220.
- CTP + 1,2-didodecanoyl-sn-glycerol 3-phosphate <-> PPi + H+ + CDP-1,2-didodecanoylglycerol in the cytosol. CDP-diacylglycerol synthetase (n-C12:0) (EC 2.7.7.41), encoded by A1OE_RS02300.
- L-Serine + CDP-1,2-didodecanoylglycerol -> CMP + 2 H+ + phosphatidylserine didodecanoyl in the cytosol. Phosphatidylserine syntase (n-C12:0) (EC 2.7.8.8), encoded by A1OE_RS02500.
- 2 H+ + phosphatidylserine didodecanoyl <-> CO2 + phosphatidylethanolamine didodecanoyl in the cytosol. Phosphatidylserine decarboxylase (n-C12:0) (EC 4.1.1.65), encoded by A1OE_RS02495.
- Glycerol-3-phosphate + CDP-1,2-didodecanoylglycerol <-> CMP + Phosphatidylglycerophosphate didodecanoyl in the cytosol. Phosphatidylglycerol synthase (n-C12:0) (EC 2.7.8.5), encoded by A1OE_RS02680.
- H2O + Phosphatidylglycerophosphate didodecanoyl -> Phosphate + H+ + Phosphatidylglycerol didodecanoyl in the cytosol. phosphatidylglycerol phosphate phosphatase (n-C14:0) (EC 3.1.3.27), encoded by A1OE_RS03720.
- Glycerol-3-phosphate + Myristoyl-ACP -> ACP + 1-tetradecanoyl-sn-glycerol 3-phosphate in the cytosol. glycerol-3-phosphate acyltransferase (C14:0) (EC 2.3.1.15), encoded by A1OE_RS03850 and A1OE_RS02425.
- H+ + Myristoyl-ACP + 1-tetradecanoyl-sn-glycerol 3-phosphate -> ACP + 1,2-ditetradecanoyl-sn-glycerol 3-phosphate in the cytosol. 1-tetradecanoyl-sn-glycerol 3-phosphate O-acyltransferase (n-C14:0) (EC 2.3.1.51), encoded by A1OE_RS00835 and A1OE_RS02220.
- CTP + 1,2-ditetradecanoyl-sn-glycerol 3-phosphate <-> PPi + H+ + CDP-1,2-ditetradecanoylglycerol in the cytosol. CDP-diacylglycerol synthetase (n-C14:0) (EC 2.7.7.41), encoded by A1OE_RS02300.
- L-Serine + CDP-1,2-ditetradecanoylglycerol -> CMP + 2 H+ + phosphatidylserine ditetradecanoyl in the cytosol. Phosphatidylserine syntase (n-C14:0) (EC 2.7.8.8), encoded by A1OE_RS02500.
- 2 H+ + phosphatidylserine ditetradecanoyl <-> CO2 + phosphatidylethanolamine ditetradecanoyl in the cytosol. Phosphatidylserine decarboxylase (n-C14:0) (EC 4.1.1.65), encoded by A1OE_RS02495.
- Glycerol-3-phosphate + CDP-1,2-ditetradecanoylglycerol <-> CMP + Phosphatidylglycerophosphate ditetradecanoyl in the cytosol. Phosphatidylglycerol synthase (n-C14:0) (EC 2.7.8.5), encoded by A1OE_RS02680.
- H2O + Phosphatidylglycerophosphate ditetradecanoyl -> Phosphate + H+ + Phosphatidylglycerol ditetradecanoyl in the cytosol. phosphatidylglycerol phosphate phosphatase (n-C14:0) (EC 3.1.3.27), encoded by A1OE_RS03720.
- 2 H+ + Glycerol-3-phosphate + Octadecenoyl-ACP -> ACP + 1-octadec-11-enoyl-sn-glycerol 3-phosphate in the cytosol. glycerol-3-phosphate acyltransferase (C18:1) (EC 2.3.1.15), encoded by A1OE_RS03850 and A1OE_RS02425.
- H+ + Octadecenoyl-ACP + 1-octadec-11-enoyl-sn-glycerol 3-phosphate -> ACP + 1,2-dioctadec-11-enoyl-sn-glycerol 3-phosphate in the cytosol. 1-octadec-7-enoyl-sn-glycerol 3-phosphate O-acyltransferase (n-C18:1) (EC 2.3.1.51), encoded by A1OE_RS00835 and A1OE_RS02220.
- CTP + 1,2-dioctadec-11-enoyl-sn-glycerol 3-phosphate <-> PPi + H+ + CDP-1,2-dioctadec-11-enoylglycerol in the cytosol. CDP-diacylglycerol synthetase (n-C18:1) (EC 2.7.7.41), encoded by A1OE_RS02300.
- Glycerol-3-phosphate + CDP-1,2-dioctadec-11-enoylglycerol <-> CMP + Phosphatidylglycerophosphate dioctadec-11-enoyl in the cytosol. Phosphatidylglycerol synthase (n-C18:1) (EC 2.7.8.5), encoded by A1OE_RS02680.
- H2O + Phosphatidylglycerophosphate dioctadec-11-enoyl -> Phosphate + H+ + Phosphatidylglycerol dioctadec-11-enoyl in the cytosol. phosphatidylglycerol phosphate phosphatase (n-C18:1) (EC 3.1.3.27), encoded by A1OE_RS03720.
- L-Serine + CDP-1,2-dioctadec-11-enoylglycerol -> CMP + 2 H+ + phosphatidylserine dioctadec-11-enoyl in the cytosol. Phosphatidylserine syntase (n-C18:1) (EC 2.7.8.8), encoded by A1OE_RS02500.
- 2 H+ + phosphatidylserine dioctadec-11-enoyl <-> CO2 + phosphatidylethanolamine dioctadec-11-enoyl in the cytosol. Phosphatidylserine decarboxylase (n-C18:1) (EC 4.1.1.65), encoded by A1OE_RS02495.
- 2 H+ + Glycerol-3-phosphate + Tetradecenoyl-ACP -> ACP + 1-tetradec-7-enoyl-sn-glycerol 3-phosphate in the cytosol. glycerol-3-phosphate acyltransferase (C14:1) (EC 2.3.1.15), encoded by A1OE_RS03850 and A1OE_RS02425.
- H+ + Tetradecenoyl-ACP + 1-tetradec-7-enoyl-sn-glycerol 3-phosphate -> ACP + 1,2-ditetradec-7-enoyl-sn-glycerol 3-phosphate in the cytosol. 1-tetradec-7-enoyl-sn-glycerol 3-phosphate O-acyltransferase (n-C14:1) (EC 2.3.1.51), encoded by A1OE_RS00835 and A1OE_RS02220.
- CTP + 1,2-ditetradec-7-enoyl-sn-glycerol 3-phosphate <-> PPi + H+ + CDP-1,2-ditetradec-7-enoylglycerol in the cytosol. CDP-diacylglycerol synthetase (n-C14:1) (EC 2.7.7.41), encoded by A1OE_RS02300.
- Glycerol-3-phosphate + CDP-1,2-ditetradec-7-enoylglycerol <-> CMP + Phosphatidylglycerophosphate ditetradec-7-enoyl in the cytosol. Phosphatidylglycerol synthase (n-C14:1) (EC 2.7.8.5), encoded by A1OE_RS02680.
- H2O + Phosphatidylglycerophosphate ditetradec-7-enoyl -> Phosphate + H+ + Phosphatidylglycerol ditetradec-7-enoyl in the cytosol. phosphatidylglycerol phosphate phosphatase (n-C14:1) (EC 3.1.3.27), encoded by A1OE_RS03720.
- L-Serine + CDP-1,2-ditetradec-7-enoylglycerol -> CMP + 2 H+ + phosphatidylserine ditetradec-7-enoyl in the cytosol. Phosphatidylserine syntase (n-C14:1) (EC 2.7.8.8), encoded by A1OE_RS02500.
- 2 H+ + phosphatidylserine ditetradec-7-enoyl <-> CO2 + phosphatidylethanolamine ditetradec-7-enoyl in the cytosol. Phosphatidylserine decarboxylase (n-C14:1) (EC 4.1.1.65), encoded by A1OE_RS02495.
- 2 H+ + Glycerol-3-phosphate + Hexadecenoyl-ACP -> ACP + 1-hexadec-9-enoyl-sn-glycerol 3-phosphate in the cytosol. glycerol-3-phosphate acyltransferase (C16:1) (EC 2.3.1.15), encoded by A1OE_RS03850 and A1OE_RS02425.
- H+ + Hexadecenoyl-ACP + 1-hexadec-9-enoyl-sn-glycerol 3-phosphate -> ACP + 1,2-dihexadec-9-enoyl-sn-glycerol 3-phosphate in the cytosol. 1-hexadec-7-enoyl-sn-glycerol 3-phosphate O-acyltransferase (n-C16:1) (EC 2.3.1.51), encoded by A1OE_RS00835 and A1OE_RS02220.
- CTP + 1,2-dihexadec-9-enoyl-sn-glycerol 3-phosphate <-> PPi + H+ + CDP-1,2-dihexadec-9-enoylglycerol in the cytosol. CDP-diacylglycerol synthetase (n-C16:1) (EC 2.7.7.41), encoded by A1OE_RS02300.
- L-Serine + CDP-1,2-dihexadec-9-enoylglycerol -> CMP + 2 H+ + phosphatidylserine dihexadec-9-enoyl in the cytosol. Phosphatidylserine syntase (n-C16:1) (EC 2.7.8.8), encoded by A1OE_RS02500.
- 2 H+ + phosphatidylserine dihexadec-9-enoyl <-> CO2 + phosphatidylethanolamine dihexadec-9enoyl in the cytosol. Phosphatidylserine decarboxylase (n-C16:1) (EC 4.1.1.65), encoded by A1OE_RS02495.
- Glycerol-3-phosphate + CDP-1,2-dihexadec-9-enoylglycerol <-> CMP + Phosphatidylglycerophosphate dihexadec-9-enoyl in the cytosol. Phosphatidylglycerol synthase (n-C16:1) (EC 2.7.8.5), encoded by A1OE_RS02680.
- H2O + Phosphatidylglycerophosphate dihexadec-9-enoyl -> Phosphate + H+ + Phosphatidylglycerol dihexadec-9-enoyl in the cytosol. phosphatidylglycerol phosphate phosphatase (n-C16:1) (EC 3.1.3.27), encoded by A1OE_RS03720.
- 2 H+ + Glycerol-3-phosphate + Palmitoyl-ACP -> ACP + 1-hexadecanoyl-sn-glycerol 3-phosphate in the cytosol. glycerol-3-phosphate acyltransferase (C16:0) (EC 2.3.1.15), encoded by A1OE_RS03850 and A1OE_RS02425.
- H+ + Palmitoyl-ACP + 1-hexadecanoyl-sn-glycerol 3-phosphate -> ACP + 1,2-dihexadecanoyl-sn-glycerol 3-phosphate in the cytosol. 1-hexadecanoyl-sn-glycerol 3-phosphate O-acyltransferase (n-C16:0) (EC 2.3.1.51), encoded by A1OE_RS00835 and A1OE_RS02220.
- CTP + 1,2-dihexadecanoyl-sn-glycerol 3-phosphate <-> PPi + H+ + CDP-1,2-dihexadecanoylglycerol in the cytosol. CDP-diacylglycerol synthetase (n-C16:0) (EC 2.7.7.41), encoded by A1OE_RS02300.
- Glycerol-3-phosphate + CDP-1,2-dihexadecanoylglycerol <-> CMP + Phosphatidylglycerophosphate dihexadecanoyl in the cytosol. Phosphatidylglycerol synthase (n-C16:0) (EC 2.7.8.5), encoded by A1OE_RS02680.
- H2O + Phosphatidylglycerophosphate dihexadecanoyl -> Phosphate + H+ + Phosphatidylglycerol dihexadecanoyl in the cytosol. phosphatidylglycerol phosphate phosphatase (n-C16:0) (EC 3.1.3.27), encoded by A1OE_RS03720.
- L-Serine + CDP-1,2-dihexadecanoylglycerol -> CMP + 2 H+ + phosphatidylserine dihexadecanoyl in the cytosol. Phosphatidylserine syntase (n-C16:0) (EC 2.7.8.8), encoded by A1OE_RS02500.
- 2 H+ + phosphatidylserine dihexadecanoyl <-> CO2 + phosphatidylethanolamine dihexadecanoyl in the cytosol. Phosphatidylserine decarboxylase (n-C16:0) (EC 4.1.1.65), encoded by A1OE_RS02495.

Genes: A1OE_RS00835, A1OE_RS02220, A1OE_RS02300, A1OE_RS02500, A1OE_RS02495, A1OE_RS03720, A1OE_RS01455, A1OE_RS03850, A1OE_RS02425, A1OE_RS02680